Coenzyme A biosynthesis in Sediminihaliea albiluteola

Class: Cofactor biosynthesis. Proteins placed by automatic annotation (unreviewed entries).

Sub-pathway: CoA from (R)-pantothenate
Step 1 of 5: pantothenate kinase (EC 2.7.1.33). Genes: coaX (H2508_00145, A0A7W2YIR0)
  (R)-pantothenate + ATP = (R)-4'-phosphopantothenate + ADP + H(+) [RHEA:16373]
Step 3 of 5: phosphopantothenoylcysteine decarboxylase (EC 4.1.1.36); phosphopantothenate--cysteine ligase (CTP) (EC 6.3.2.5). Genes: coaBC (H2508_10715, A0A7W2TX59)
  N-[(R)-4-phosphopantothenoyl]-L-cysteine + H(+) = (R)-4'-phosphopantetheine + CO2 [RHEA:16793]
  (R)-4'-phosphopantothenate + L-cysteine + CTP = N-[(R)-4-phosphopantothenoyl]-L-cysteine + CMP + diphosphate + H(+) [RHEA:19397]
Step 4 of 5: pantetheine-phosphate adenylyltransferase (EC 2.7.7.3). Genes: coaD (H2508_10685, A0A7W2TX50)
  (R)-4'-phosphopantetheine + ATP + H(+) = 3'-dephospho-CoA + diphosphate [RHEA:19801]
Step 5 of 5: dephospho-CoA kinase (EC 2.7.1.24). Genes: coaE (H2508_07475, A0A7W2TW49)
  3'-dephospho-CoA + ATP = ADP + CoA + H(+) [RHEA:18245]
